A KEGG organism pathway
Organism: Gluconobacter thailandicus (Prokaryotes > Bacteria > Alphaproteobacteria > Gluconobacter)
Genes are placed on KEGG's reference pathway by orthology. The organism may not use every step.

Genes:
  nth (FXF46_06740): endonuclease III [K10773; EC 3.2.2.-, 4.2.99.18]
  mutY (FXF46_05850): A/G-specific adenine glycosylase [K03575; EC 3.2.2.31]
  mutM (FXF46_14915): bifunctional DNA-formamidopyrimidine glycosylase/DNA-(apurinic or apyrimidinic site) lyase [K10563; EC 3.2.2.23, 4.2.99.18]
  FXF46_05190: DNA-3-methyladenine glycosylase 2 family protein [K01247; EC 3.2.2.21]
  FXF46_01140: DNA-3-methyladenine glycosylase I [K01246; EC 3.2.2.20]
  FXF46_00065: UdgX family uracil-DNA binding protein [K21929; EC 3.2.2.27]
  FXF46_04265: UdgX family uracil-DNA binding protein [K21929; EC 3.2.2.27]
  FXF46_08180: uracil-DNA glycosylase [K21929; EC 3.2.2.27]
  FXF46_09185: hypothetical protein [K21929; EC 3.2.2.27]
  xth (FXF46_09670): exodeoxyribonuclease III [K01142; EC 3.1.11.2]
  FXF46_13885: exodeoxyribonuclease III [K01142; EC 3.1.11.2]
  polA (FXF46_09510): DNA polymerase I [K02335; EC 2.7.7.7]
  recJ (FXF46_07970): single-stranded-DNA-specific exonuclease RecJ [K07462; EC 3.1.-.-]
  ligA (FXF46_00240): NAD-dependent DNA ligase LigA [K01972; EC 6.5.1.2]

The pathway described above: Base excision repair - Gluconobacter thailandicus
KEGG pathway gti03410
Class: Genetic Information Processing > Replication and repair

Base excision repair (BER) is the predominant DNA damage repair pathway for the processing of small base lesions, derived from oxidation and alkylation damages. BER is normally defined as DNA repair initiated by lesion-specific DNA glycosylases and completed by either of the two sub-pathways: short-patch BER where only one nucleotide is replaced and long-patch BER where 2-13 nucleotides are replaced. Each sub-pathway of BER relies on the formation of protein complexes that assemble at the site of the DNA lesion and facilitate repair in a coordinated fashion. This process of complex formation appears to provide an increase in specificity and efficiency to the BER pathway, thereby facilitating the maintenance of genome integrity by preventing the accumulation of highly toxic repair intermediates.
